MapMan bin: DNA damage response > DNA damage sensing and signalling > DNA damage checkpoint activation > ATR-ATRIP DNA damage sensor complex
Species: Asparagus officinalis
Database: MapMan bin assignment (PLAZA 5.0)
Identifier: 14.1.3.1
Parent bin: DNA damage response > DNA damage sensing and signalling > DNA damage checkpoint activation
Child terms with annotated genes: DNA damage response > DNA damage sensing and signalling > DNA damage checkpoint activation > ATR-ATRIP DNA damage sensor complex > kinase component ATR (1); DNA damage response > DNA damage sensing and signalling > DNA damage checkpoint activation > ATR-ATRIP DNA damage sensor complex > kinase co-activator component ATRIP (3)

DNA damage response > DNA damage sensing and signalling > DNA damage checkpoint activation > ATR-ATRIP DNA damage sensor complex > kinase component ATR (1):
evm.TU.AsparagusV1_06.1149.V1.1

DNA damage response > DNA damage sensing and signalling > DNA damage checkpoint activation > ATR-ATRIP DNA damage sensor complex > kinase co-activator component ATRIP (3):
evm.TU.AsparagusV1_06.948.V1.1, evm.TU.AsparagusV1_10.79.V1.1, evm.TU.AsparagusV1_06.937.V1.1
